Pathway: O-Antigen nucleotide sugar biosynthesis - Aminipila luticellarii
KEGG pathway amij00541
Organism: Aminipila luticellarii (Prokaryotes > Bacteria > Clostridia > Aminipila)
Projected from a reference pathway through KEGG orthologs, so not all of it need apply to this organism.
Class: Metabolism > Glycan biosynthesis and metabolism

[GDP-DDmanHep biosynthesis, sedoheptulose-7P => GDP-DDmanHep (module M01028, partly present)]
1) Sedoheptulose 7-phosphate <=> D-glycero-alpha-D-manno-Heptose 7-phosphate (R09769, EC 5.3.1.28). Catalysed by D-sedoheptulose 7-phosphate isomerase: EQM06_01000.
2) D-glycero-alpha-D-manno-Heptose 7-phosphate => D-glycero-alpha-D-manno-Heptose 1,7-bisphosphate. D-glycero-alpha-D-manno-Heptose 7-phosphate + ATP <=> D-glycero-alpha-D-manno-Heptose 1,7-bisphosphate + ADP (R09770, EC 2.7.1.168). Catalysed by D-glycero-alpha-D-manno-heptose-7-phosphate kinase: EQM06_00985.
3) D-glycero-alpha-D-manno-Heptose 1,7-bisphosphate => D-glycero-alpha-D-manno-Heptose 1-phosphate. Reaction R09771. No gene is listed for this step.
4) D-glycero-alpha-D-manno-Heptose 1-phosphate => GDP-D-glycero-alpha-D-manno-heptose. Reaction R09772. No gene is listed for this step.

[UDP-GalNAcA biosynthesis, UDP-GlcNAc => UDP-GalNAcA (module M01036, partly present)]
1) UDP-N-acetyl-alpha-D-glucosamine => UDP-N-acetyl-2-amino-2-deoxy-D-glucuronate. UDP-N-acetyl-alpha-D-glucosamine + 2 NAD+ + H2O <=> UDP-N-acetyl-2-amino-2-deoxy-D-glucuronate + 2 NADH + 2 H+ (R00421, EC 1.1.1.136). Catalysed by UDP-N-acetyl-D-glucosamine/UDP-N-acetyl-D-galactosamine dehydrogenase: EQM06_00915.
2) UDP-N-acetyl-2-amino-2-deoxy-D-glucuronate <=> UDP-N-acetyl-D-galactosaminuronic acid. Reaction R08706. No gene is listed for this step.
3) From the substrate of step 1: UDP-N-acetyl-alpha-D-glucosamine => UDP-N-acetyl-D-galactosamine. Reaction R00418. No gene is listed for this step.
4) UDP-N-acetyl-D-galactosamine => UDP-N-acetyl-D-galactosaminuronic acid. UDP-N-acetyl-D-galactosamine + 2 NAD+ + H2O <=> UDP-N-acetyl-D-galactosaminuronic acid + 2 NADH + 2 H+ (R06894, EC 1.1.1.-). Catalysed by UDP-N-acetyl-D-glucosamine/UDP-N-acetyl-D-galactosamine dehydrogenase: EQM06_00915.

[Further reactions]
- Sedoheptulose 7-phosphate <=> D-glycero-beta-D-manno-Heptose 7-phosphate (R05645, EC 5.3.1.28). Catalysed by D-sedoheptulose 7-phosphate isomerase: EQM06_01000.
- D-Glucose 1-phosphate <=> CDP-glucose. CTP + D-Glucose 1-phosphate <=> Diphosphate + CDP-glucose (R00956, EC 2.7.7.33). Catalysed by glucose-1-phosphate cytidylyltransferase: rfbF (EQM06_01520).
- 3-Deoxy-D-manno-octulosonate => CMP-3-deoxy-D-manno-octulosonate. CTP + 3-Deoxy-D-manno-octulosonate <=> Diphosphate + CMP-3-deoxy-D-manno-octulosonate (R03351, EC 2.7.7.38). Catalysed by 3-deoxy-manno-octulosonate cytidylyltransferase (CMP-KDO synthetase): EQM06_01035.
